Organism: Brevibacterium aurantiacum. Proteins placed by automatic annotation (unreviewed entries).

Sub-pathway: GMP from XMP (L-Gln route)
Step 1 of 1: GMP synthase (glutamine-hydrolyzing) (EC 6.3.5.2). Genes: guaA (BAUR9175_03644, A0A2H1KMK1), guaA (FO013_15890, A0A556C9T5)
  XMP + L-glutamine + ATP + H2O = GMP + L-glutamate + AMP + diphosphate + 2 H(+) [RHEA:11680]

Pathway: GMP biosynthesis (purine metabolism) in Brevibacterium aurantiacum.
